1,4-dihydroxy-2-naphthoate biosynthesis in Pseudonocardia asaccharolytica DSM 44247 = NBRC 16224

Class: Quinol/quinone metabolism. Proteins placed by automatic annotation (unreviewed entries).

Sub-pathway: 1,4-dihydroxy-2-naphthoate from chorismate
Step 2 of 7: 2-succinyl-5-enolpyruvyl-6-hydroxy-3-cyclohexene-1-carboxylic-acid synthase (EC 2.2.1.9). Genes: menD (PA7_02030, A0A511CUW5)
  isochorismate + 2-oxoglutarate + H(+) = 5-enolpyruvoyl-6-hydroxy-2-succinyl-cyclohex-3-ene-1-carboxylate + CO2 [RHEA:25593]
Step 4 of 7: o-succinylbenzoate synthase (EC 4.2.1.113). Genes: menC (PA7_42170, A0A511D6G4)
  (1R,6R)-6-hydroxy-2-succinyl-cyclohexa-2,4-diene-1-carboxylate = 2-succinylbenzoate + H2O [RHEA:10196]
Step 6 of 7: 1,4-dihydroxy-2-naphthoyl-CoA synthase (EC 4.1.3.36). Genes: menB (PA7_02120, A0A511CUX7), menB (PA7_29820, A0A511D2Z3)
  2-succinylbenzoyl-CoA + H(+) = 1,4-dihydroxy-2-naphthoyl-CoA + H2O [RHEA:26562]
